Organism: Rhodoferax fermentans. Proteins placed by automatic annotation (unreviewed entries).

Sub-pathway: D-ribose 5-phosphate from D-ribulose 5-phosphate (non-oxidative stage)
Step 1 of 1: ribose-5-phosphate isomerase (EC 5.3.1.6). Genes: rpiA (RF819_01460, A0A1T1AN58)
  aldehydo-D-ribose 5-phosphate = D-ribulose 5-phosphate [RHEA:14657]

Sub-pathway: D-glyceraldehyde 3-phosphate and beta-D-fructose 6-phosphate from D-ribose 5-phosphate and D-xylulose 5-phosphate (non-oxidative stage)
Step 2 of 3: transaldolase (EC 2.2.1.2). Genes: tal (RF819_06705, A0A1T1AQR4)
  D-sedoheptulose 7-phosphate + D-glyceraldehyde 3-phosphate = D-erythrose 4-phosphate + beta-D-fructose 6-phosphate [RHEA:17053]

Sub-pathway: D-ribulose 5-phosphate from D-glucose 6-phosphate (oxidative stage)
Step 1 of 3: glucose-6-phosphate dehydrogenase (NADP(+)) (EC 1.1.1.49); glucose-6-phosphate dehydrogenase [NAD(P)(+)] (EC 1.1.1.363). Genes: zwf (RF819_06730, A0A1T1AQW0)
  D-glucose 6-phosphate + NADP(+) = 6-phospho-D-glucono-1,5-lactone + NADPH + H(+) [RHEA:15841]

Pathway: pentose phosphate pathway (carbohydrate degradation) in Rhodoferax fermentans.
